Galactose metabolism - Hydrogenobaculum sp. Y04AAS1
KEGG pathway hya00052
Organism: Hydrogenobaculum sp. Y04AAS1 (Prokaryotes > Bacteria > Aquificota > Hydrogenobaculum)
Derived from the reference map by orthology, which does not show that the pathway is active here.
Class: Metabolism > Carbohydrate metabolism

Reactions:
  UDP-alpha-D-galactose <=> UDP-glucose. UDP-glucose <=> UDP-alpha-D-galactose (R00291, EC 5.1.3.2). Catalysed by UDP-glucose 4-epimerase: HY04AAS1_0368.
  alpha-D-Glucose <=> alpha-D-Glucose 6-phosphate. ATP + alpha-D-Glucose <=> ADP + alpha-D-Glucose 6-phosphate (R01786, EC 2.7.1.2). Catalysed by glucokinase: HY04AAS1_1421.
  D-Glucose 1-phosphate <=> UDP-glucose. UTP + D-Glucose 1-phosphate <=> Diphosphate + UDP-glucose (R00289, EC 2.7.7.9). Catalysed by UTP--glucose-1-phosphate uridylyltransferase: HY04AAS1_0611.
